MapMan bin: External stimuli response > pathogen > pattern-triggered immunity (PTI) network > bacterial elicitor response > FLS2-BAK1 flagellin receptor complex > flagellin receptor protein kinase component (FLS2)
Species: Lupinus albus
Database: MapMan bin assignment (PLAZA 5.0)
Identifier: 26.9.1.1.1.1
Parent bin: External stimuli response > pathogen > pattern-triggered immunity (PTI) network > bacterial elicitor response > FLS2-BAK1 flagellin receptor complex

Genes assigned to this bin (1):
- Lalb_Chr07g0188821
